EMBL GEMs Thiobacillus denitrificans RG: Lysine metabolism
Organism: Thiobacillus denitrificans RG
6 reactions and 3 genes.
The model file names no subsystems; reactions are grouped by the subsystem or pathway that their identifiers have in BiGG, VMH, KEGG or MetaCyc, so a group may be only a fragment of its pathway.

reaction | equation | compartment | EC | gene rule | PMID
LYSMO: Lysine oxygenase | L-Lysine + O2 -> CO2 + H+ + H2O + 5-Aminopentanamide | cytosol | 1.13.12.2 | - | -
APENTAMAH | H2O + 5-Aminopentanamide -> 5-Aminopentanoate + Ammonia | cytosol | 3.5.1.30 | - | -
APTNAT: 5-aminopentanoate:2-oxoglutarate aminotransferase | 2-Oxoglutarate + 5-Aminopentanoate <-> L-Glutamate + 5-Oxopentanoate | cytosol | 2.6.1.48 | - | -
OXPTNDH: Glutarate-semialdehyde:NAD+ oxidoreductase | H2O + NAD+ + 5-Oxopentanoate -> 2 H+ + NADH + Glutarate | cytosol | 1.2.1.20 | WP_059757245.1 or WP_088178775.1 | -
GLCOAS: Glutaryl-CoA synthetase | ATP + CoA + Glutarate -> ADP + Phosphate + Glutaryl-CoA | cytosol | 6.2.1.6 | WP_059758453.1 | -
GLUTCOADHc: Glutaryl-CoA dehydrogenase (citosol) | FAD + H+ + Glutaryl-CoA -> Crotonoyl-CoA + CO2 + FADH2 | cytosol | 1.3.99.7 | - | -

Genes: WP_059758453.1, WP_059757245.1, WP_088178775.1